Organism: Wansuia hejianensis. Proteins placed by automatic annotation (unreviewed entries).

Sub-pathway: chorismate from D-erythrose 4-phosphate and phosphoenolpyruvate
Step 1 of 7: 3-deoxy-7-phosphoheptulonate synthase (EC 2.5.1.54). Genes: H9Q79_00900 (A0A7G9GDL5)
  D-erythrose 4-phosphate + phosphoenolpyruvate + H2O = 7-phospho-2-dehydro-3-deoxy-D-arabino-heptonate + phosphate [RHEA:14717]
Step 2 of 7: 3-dehydroquinate synthase (EC 4.2.3.4). Genes: aroB (H9Q79_04665, A0A7G9GFK4)
  7-phospho-2-dehydro-3-deoxy-D-arabino-heptonate = 3-dehydroquinate + phosphate [RHEA:21968]
Step 3 of 7: 3-dehydroquinate dehydratase (EC 4.2.1.10). Genes: aroD (H9Q79_10305, A0A7G9G958)
  3-dehydroquinate = 3-dehydroshikimate + H2O [RHEA:21096]
Step 4 of 7: shikimate dehydrogenase (NADP(+)) (EC 1.1.1.25). Genes: aroE (H9Q79_06160, A0A7G9GI02)
  shikimate + NADP(+) = 3-dehydroshikimate + NADPH + H(+) [RHEA:17737]
Step 4 of 7: shikimate dehydrogenase (NADP(+)) (EC 1.1.1.25); quinate/shikimate dehydrogenase [NAD(P)(+)] (EC 1.1.1.282); quinate/shikimate dehydrogenase (NAD(+)) (EC 1.1.1.24). Genes: aroE (H9Q79_10310, A0A7G9G959)
  shikimate + NADP(+) = 3-dehydroshikimate + NADPH + H(+) [RHEA:17737]
  shikimate + NAD(+) = 3-dehydroshikimate + NADH + H(+) [RHEA:17741]
  L-quinate + NAD(+) = 3-dehydroquinate + NADH + H(+) [RHEA:22364]
Step 5 of 7: shikimate kinase (EC 2.7.1.71). Genes: aroK (H9Q79_14420, A0A7G9GB88), aroK (H9Q79_01460, A0A7G9GHV3)
  shikimate + ATP = 3-phosphoshikimate + ADP + H(+) [RHEA:13121]
Step 6 of 7: 3-phosphoshikimate 1-carboxyvinyltransferase (EC 2.5.1.19). Genes: aroA (H9Q79_05250, A0A7G9GFW4)
  3-phosphoshikimate + phosphoenolpyruvate = 5-O-(1-carboxyvinyl)-3-phosphoshikimate + phosphate [RHEA:21256]
Step 7 of 7: chorismate synthase (EC 4.2.3.5). Genes: aroC (H9Q79_16805, A0A7G9GCG6)
  5-O-(1-carboxyvinyl)-3-phosphoshikimate = chorismate + phosphate [RHEA:21020]

Pathway: chorismate biosynthesis (metabolic intermediate biosynthesis) in Wansuia hejianensis.
